A KEGG organism pathway
Organism: Deinococcus deserti (Prokaryotes > Bacteria > Deinococcota > Deinococcus)
Genes are placed on KEGG's reference pathway by orthology. The organism may not use every step.

Interactions and regulation (reference wiring, genes placed by orthology):
* Key: -> activation, -| inhibition, => induced expression, =| repressed expression, --- binding, -+- dissociation, ..> indirect effect, -/- lost interaction, ... state change.
* iscS -> sseA group (sseA, Deide_19340 [TST], Deide_22970 [TST], Deide_3p01310 [TST])
* Deide_20615 [moaX] --- Deide_00210 [moeB]
* Deide_20615 [moaX] -> Deide_20615 [moaX]
* iscS -> Deide_00210 [moeB]

Genes:
* iscS (Deide_06740): putative cysteine desulfurase [K04487; EC 2.8.1.7]
* Deide_19340: putative thiosulfate sulfurtransferase (Rhodanese) [K01011; EC 2.8.1.1, 2.8.1.2]
* Deide_22970: putative 3-mercaptopyruvate sulfurtransferase (Rhodanese-like protein) [K01011; EC 2.8.1.1, 2.8.1.2]
* sseA (Deide_3p01250): putative thiosulfate sulfurtransferase (Rhodanese) [K01011; EC 2.8.1.1, 2.8.1.2]
* Deide_3p01310: putative thiosulfate sulfurtransferase (Rhodanese) [K01011; EC 2.8.1.1, 2.8.1.2]
* trmU (Deide_12840): putative tRNA (5-methylaminomethyl-2-thiouridylate)-methyltransferase [K00566; EC 2.8.1.13]
* moaA (Deide_05940): putative molybdenum cofactor biosynthesis protein A [K03639; EC 4.1.99.22]
* Deide_20615: putative molybdenum cofactor biosynthesis protein, small and large subunit [K21142; EC 2.8.1.12]
* Deide_00210: putative UBA/THIF-type NAD/FAD binding protein [K21029; EC 2.7.7.80]
* moaC (Deide_20551): putative molybdenum cofactor biosynthesis protein C [K03637; EC 4.6.1.17]
* Deide_14270: putative Molybdenum cofactor biosynthesis protein B [K03638; EC 2.7.7.75]
* Deide_04525: putative thiamine biosynthesis protein [K03154]

This pathway is Sulfur relay system - Deinococcus deserti.
KEGG pathway ddr04122
Class: Genetic Information Processing > Folding, sorting and degradation

Ubiquitin and ubiquitin-like proteins (Ubls) are signalling messengers that control many cellular functions, such as cell proliferation, apoptosis, and DNA repair. It is suggested that Ub-protein modification evolved from prokaryotic sulfurtransfer systems. Molybdenum cofactor (Moco) and thiamin are sulfur-containing cofactors whose biosynthesis includes a key sulfur transfer step that uses unique sulfur carrier proteins, MoaD and ThiS. Ubiquitin, MoaD, and ThiS are all structurally related proteins whose C-termini are activated through adenylation by homologous E1-like enzymes. s2T biosynthesis may share similar chemistry with Moco and thiamin synthesis. In Saccharomyces cerevisiae, Urm1 and Uba4 function as part of a ubl protein conjugation system, though they have sequence homology to bacterial sulfur-transfer enzymes and the ability to function in sulfur transfer.
